AGORA2 Clostridium clostridioforme 90A6: Aminosugar metabolism
Organism: Clostridium clostridioforme 90A6
21 reactions and 48 genes.

1. Hexosaminidase, EC 3.2.1.52
   N,N-diacetylchitobiose + Water ⇌ 2 N-acetyl-D-glucosamine  (cytosol)
   Genes: HMPREF1083_RS16285 or HMPREF1083_RS15935

2. CDPglucose 4,6-hydro-lyase, EC 4.2.1.45
   CDPglucose → CDP-4-dehydro-6-deoxy-D-glucose + Water  (cytosol)
   Genes: HMPREF1083_RS14330

3. UDPglucosamine 4-epimerase
   UDP-glucosamine ⇌ UDP-galactosamine  (cytosol)
   Genes: HMPREF1083_RS04665 or HMPREF1083_RS22465 or WP_049589393.1 or HMPREF1083_RS01270 or HMPREF1083_RS22475 or WP_002583389.1 or HMPREF1083_RS04825

4. Galactosamine-6-phosphate deaminase
   D-galactosamine-6-phosphate + Water → Ammonium + D-Tagatose 6-phosphate  (cytosol)
   Genes: WP_002584190.1

5. UDPgalactopyranose mutase, EC 5.4.99.9
   UDP-D-galactose(2-) → UDP-D-galacto-1,4-furanose  (cytosol)
   Genes: HMPREF1083_RS22295 or WP_002587321.1 or HMPREF1083_RS14095 or WP_002585756.1

6. Phosphoacetylglucosamine Mutase, EC 5.4.2.3
   N-acetyl-D-glucosamine 6-phosphate(2-) ⇌ N-Acetyl-D-glucosamine 1-phosphate  (cytosol)
   Genes: HMPREF1083_RS16645 or WP_002586242.1

7. UDP-N-Acetylglucosamine Diphosphorylase, EC 2.7.7.23
   N-Acetyl-D-glucosamine 1-phosphate + proton + UTP → Diphosphate + UDP-N-acetyl-alpha-D-glucosamine(2-)  (cytosol)
   Genes: 999406.3.178_5_4.peg

8. UDP-N-acetylglucosamine 2-epimerase, EC 5.1.3.14
   UDP-N-acetyl-alpha-D-glucosamine(2-) ⇌ UDP-N-acetyl-D-mannosamine  (cytosol)
   Genes: HMPREF1083_RS04815 or WP_002584019.1

9. beta-1,4-N-acetylmannosaminyltransferase, EC 2.4.1.187
   UDP-N-acetyl-D-mannosamine + Undecaprenyl diphospho N-acetyl-glucosamine ⇌ N-Acetyl-beta-D-mannosaminyl-1,4-N-acetyl-D- glucosaminyldiphosphoundecaprenol + proton + UDP  (cytosol)

10. UDP-N-acetyl-D-glucosamine 2-epimerase (Hydrolysis), EC 3.2.1.183, 5.1.3.14, 5.1.3.7
   Water + UDP-N-acetyl-alpha-D-glucosamine(2-) ⇌ N-acetyl-D-mannosamine + proton + UDP  (cytosol)
   Genes: HMPREF1083_RS04815 or WP_002584019.1

11. N-acetylneuraminate synthase, EC 2.5.1.56, 4.1.3.19
   N-acetyl-D-mannosamine + Water + Phosphoenolpyruvate → N-acetylneuraminate + hydrogenphosphate  (cytosol)
   Genes: (HMPREF1083_RS04840 or WP_002584024.1) or (WP_038260319.1 or WP_002585040.1)

12. N-Acetylneuraminate lyase, EC 4.1.3.3
   N-acetylneuraminate → N-acetyl-D-mannosamine + Pyruvate  (cytosol)
   Genes: (WP_002585740.1 or HMPREF1083_RS14015 or WP_002585914.1 or HMPREF1083_RS09410 or HMPREF1083_RS14915) or (HMPREF1083_RS14915 or WP_002585740.1 or HMPREF1083_RS09410 or WP_002585914.1 or HMPREF1083_RS14015)

13. N-Acetyl-D-Mannosamine Kinase, EC 2.7.1.60
   N-acetyl-D-mannosamine + ATP → N-acetyl-D-mannosamine 6-phosphate(2-) + ADP + proton  (cytosol)
   Genes: HMPREF1083_RS14930

14. N-Acetylneuraminate 9-Phosphate Pyruvate-Lyase (Pyruvate-Phosphorylating), EC 2.5.1.57
   N-acetyl-D-mannosamine 6-phosphate(2-) + Water + Phosphoenolpyruvate → N-Acetylneuraminate 9-phosphate + hydrogenphosphate  (cytosol)
   Genes: WP_038260319.1 or WP_002585040.1

15. N-acetylmannosamine 6-phosphate epimerase, EC 5.1.3.9
   N-acetyl-D-mannosamine 6-phosphate(2-) ⇌ N-acetyl-D-glucosamine 6-phosphate(2-)  (cytosol)
   Genes: HMPREF1083_RS14910 or WP_002585913.1 or WP_002585742.1 or HMPREF1083_RS14025

16. N-Acetylglucosamine-6-Phosphate Deacetylase, EC 3.5.1.25
   N-acetyl-D-glucosamine 6-phosphate(2-) + Water → Acetate + D-Glucosamine 6-phosphate  (cytosol)
   Genes: WP_002585121.1 or HMPREF1083_RS10740

17. Glucosamine-6-Phosphate Deaminase, EC 3.5.99.6
   D-Glucosamine 6-phosphate + Water → D-Fructose 6-phosphate + Ammonium  (cytosol)
   Genes: WP_002584502.1 or HMPREF1083_RS07310 or WP_002585420.1 or HMPREF1083_RS12365

18. Glutamine-Fructose-6-Phosphate Transaminase, EC 2.6.1.16
   D-Fructose 6-phosphate + L-glutamine → D-Glucosamine 6-phosphate + L-glutamate  (cytosol)
   Genes: 999406.3.1042.peg or 999406.3.24.peg

19. CMP Sialic Acid Synthase, EC 2.7.7.43
   N-acetylneuraminate + CTP → CMP-N-acetyl-beta-neuraminate(2-) + Diphosphate  (cytosol)
   Genes: HMPREF1083_RS04835 or HMPREF1083_RS09445

20. UDP-N-Acetylglucosamine 4-Epimerase, EC 5.1.3.7
   UDP-N-acetyl-alpha-D-glucosamine(2-) ⇌ UDP-N-acetyl-D-galactosamine(2-)  (cytosol)
   Genes: HMPREF1083_RS01270 or WP_049589393.1 or HMPREF1083_RS22465 or HMPREF1083_RS04665 or HMPREF1083_RS04825 or HMPREF1083_RS22475 or WP_002583389.1

21. UDP-N-acetylglucosamine 1-carboxyvinyltransferase (EC 2.5.1.7)
   Phosphoenolpyruvate + UDP-N-acetyl-alpha-D-glucosamine(2-) ⇌ hydrogenphosphate + UDP-N-acetyl-3-O-(1-carboxyvinyl)-D-glucosamine  (cytosol)
   Genes: HMPREF1083_RS04270 or WP_002583915.1 or WP_002585037.1 or HMPREF1083_RS10255